Fatty acid biosynthesis in Steatornis caripensis

Class: Lipid metabolism. Proteins placed by automatic annotation (unreviewed entries).

Member: [acyl-carrier-protein] S-malonyltransferase (EC 2.3.1.39). Genes: Mcat (STECAR_R03755, A0A7K6WMC3)
  holo-[ACP] + malonyl-CoA = malonyl-[ACP] + CoA [RHEA:41792]
Member: very-long-chain (3R)-3-hydroxyacyl-CoA dehydratase (EC 4.2.1.134). Genes: Hacd4 (STECAR_R06999, A0A7K6VUP7), Hacd3 (STECAR_R04692, A0A7K6W251), Hacd2 (STECAR_R07786, A0A7K6WCA5), Hacd1 (STECAR_R14474, A0A7K6WHC0)
  a very-long-chain (3R)-3-hydroxyacyl-CoA = a very-long-chain (2E)-enoyl-CoA + H2O [RHEA:45812]
  (3R)-hydroxyhexadecanoyl-CoA = (2E)-hexadecenoyl-CoA + H2O [RHEA:39159]
